One subsystem of EMBL GEMs Mesorhizobium plurifarium, a genome-scale metabolic model of Mesorhizobium plurifarium: 6 reactions and 9 genes.
The model file names no subsystems; reactions are grouped by the subsystem or pathway that their identifiers have in BiGG, VMH, KEGG or MetaCyc, so a group may be only a fragment of its pathway.

- Isocitrate => Glyoxylate + Succinate in the cytosol. Isocitrate lyase (EC 4.1.3.1), encoded by MPLDJ20_RS23030.
- Acetyl-CoA + Glyoxylate + H2O => Coenzyme A + H+ + L-Malate in the cytosol. Malate synthase (EC 2.3.3.9), encoded by MPLDJ20_RS18540.
- L-Malate + Nicotinamide adenine dinucleotide phosphate => CO2 + Nicotinamide adenine dinucleotide phosphate - reduced + Pyruvate in the cytosol. Malic enzyme (NADP) (EC 1.1.1.40), encoded by MPLDJ20_RS03590 or MPLDJ20_RS24160.
- H2O + Diphosphate => H+ + 2 Phosphate in the cytosol. Inorganic diphosphatase (EC 3.6.1.1), encoded by MPLDJ20_RS02660 or MPLDJ20_RS05060 or MPLDJ20_RS09410 or MPLDJ20_RS32645.
- H2O + Inorganic triphosphate => H+ + Phosphate + Diphosphate in the cytosol. Inorganic triphosphatase (EC 3.6.1.25), encoded by MPLDJ20_RS05060 or MPLDJ20_RS09410.
- ATP + Oxaloacetate => ADP + CO2 + Phosphoenolpyruvate in the cytosol. Phosphoenolpyruvate carboxykinase (EC 4.1.1.49), encoded by MPLDJ20_RS19480.

Subsystem: Anaplerotic Reactions